# Pentose and glucuronate interconversions - Chloracidobacterium sp. MS 40/45
KEGG pathway chlo00040
Organism: Chloracidobacterium sp. MS 40/45 (Prokaryotes > Bacteria > Acidobacteriota > Chloracidobacterium)
The steps and any description are KEGG's general ones. This genome's genes are matched to them by orthology.
Class: Metabolism > Carbohydrate metabolism

[Reactions]
- UDP-glucose <=> UDP-glucuronate. UDP-glucose + H2O + 2 NAD+ <=> UDP-glucuronate + 2 NADH + 2 H+ (R00286, EC 1.1.1.22). Catalysed by UDPglucose 6-dehydrogenase: J8C02_08560.
- Xylitol <=> D-Xylulose. Xylitol + NAD+ <=> D-Xylulose + NADH + H+ (R01896, EC 1.1.1.14). Catalysed by L-iditol 2-dehydrogenase: J8C02_05355, J8C02_05620.
- D-Glucose 1-phosphate => UDP-glucose. UTP + D-Glucose 1-phosphate <=> Diphosphate + UDP-glucose (R00289, EC 2.7.7.9). Catalysed by UTP--glucose-1-phosphate uridylyltransferase: galU (J8C02_04245).
- 2,5-Dioxopentanoate => 2-Oxoglutarate. 2,5-Dioxopentanoate + NAD+ + H2O <=> 2-Oxoglutarate + NADH + H+ (R11768, EC 1.2.1.-). Catalysed by alpha-ketoglutaric semialdehyde dehydrogenase: J8C02_06120.
- 2-Dehydro-3-deoxy-D-gluconate <=> (4S)-4,6-Dihydroxy-2,5-dioxohexanoate. 2-Dehydro-3-deoxy-D-gluconate + NAD+ <=> (4S)-4,6-Dihydroxy-2,5-dioxohexanoate + NADH + H+ (R01542, EC 1.1.1.127). Catalysed by 2-dehydro-3-deoxy-D-gluconate 5-dehydrogenase: J8C02_13205.
- D-Ribulose 5-phosphate <=> D-Xylulose 5-phosphate (R01529, EC 5.1.3.1). Catalysed by ribulose-phosphate 3-epimerase: J8C02_06860.
